RNA polymerase - Pseudobacillus badius
KEGG pathway bbad03020
Organism: Pseudobacillus badius (Prokaryotes > Bacteria > Bacilli > Pseudobacillus)
The steps and any description are KEGG's general ones. This genome's genes are matched to them by orthology.
Class: Genetic Information Processing > Transcription

Genes
rpoB (K7T73_00630): DNA-directed RNA polymerase subunit beta [K03043; EC 2.7.7.6]
rpoC (K7T73_00635): DNA-directed RNA polymerase subunit beta' [K03046; EC 2.7.7.6]
K7T73_00805: DNA-directed RNA polymerase subunit alpha [K03040; EC 2.7.7.6]
rpoZ (K7T73_05945): DNA-directed RNA polymerase subunit omega [K03060; EC 2.7.7.6]
rpoE (K7T73_18885): DNA-directed RNA polymerase subunit delta [K03048]
